Organism: Mus musculus (translated from human by orthology)
Evidence: text mining, prediction, high-throughput screens or automatic expansion of pathway diagrams; not curated as such by hand

Text-mined or predicted regulation:
Transcription factors without a cited paper, each regulates transcription of [this gene product]: Cebpa, Ctcf, Fos, Gata2 [PAZAR, DoRothEA confidence D]; Irf9, Pcgf2 [ReMap, DoRothEA confidence D]

Target: Rad21l1
Identifier: A2AU37
Protein name: Double-strand-break repair protein rad21-like protein 1